Organism: Ruegeria profundi. Proteins placed by automatic annotation (unreviewed entries).

Sub-pathway: N(2)-acetyl-L-ornithine from L-glutamate
Step 1 of 4: amino-acid N-acetyltransferase (EC 2.3.1.1); glutamate N-acetyltransferase (EC 2.3.1.35). Genes: argJ (AVO44_17335, A0A0X3TNV7)
  L-glutamate + acetyl-CoA = N-acetyl-L-glutamate + CoA + H(+) [RHEA:24292]
  N(2)-acetyl-L-ornithine + L-glutamate = N-acetyl-L-glutamate + L-ornithine [RHEA:15349]
Step 2 of 4: acetylglutamate kinase (EC 2.7.2.8). Genes: argB (AVO44_19135, A0A0X3TQH2)
  N-acetyl-L-glutamate + ATP = N-acetyl-L-glutamyl 5-phosphate + ADP [RHEA:14629]
Step 3 of 4: N-acetyl-gamma-glutamyl-phosphate reductase (EC 1.2.1.38). Genes: argC (AVO44_00190, A0A0X3U118)
  N-acetyl-L-glutamate 5-semialdehyde + phosphate + NADP(+) = N-acetyl-L-glutamyl 5-phosphate + NADPH + H(+) [RHEA:21588]
Step 4 of 4: acetylornithine transaminase (EC 2.6.1.11). Genes: argD (AVO44_12665, A0A0X3TYW5)
  N(2)-acetyl-L-ornithine + 2-oxoglutarate = N-acetyl-L-glutamate 5-semialdehyde + L-glutamate [RHEA:18049]

Sub-pathway: carbamoyl phosphate from bicarbonate
Step 1 of 1: carbamoyl-phosphate synthase (glutamine-hydrolyzing) (EC 6.3.5.5). Genes: carA (AVO44_07125, A0A0X3TW60)
  hydrogencarbonate + L-glutamine + 2 ATP + H2O = carbamoyl phosphate + L-glutamate + 2 ADP + phosphate + 2 H(+) [RHEA:18633]
  L-glutamine + H2O = L-glutamate + NH4(+) [RHEA:15889]
Step 1 of 1: carbamoyl-phosphate synthase (glutamine-hydrolyzing) (EC 6.3.5.5); carbamoyl-phosphate synthase (ammonia) (EC 6.3.4.16). Genes: carB (AVO44_09990, A0A0X3TUY6)
  hydrogencarbonate + L-glutamine + 2 ATP + H2O = carbamoyl phosphate + L-glutamate + 2 ADP + phosphate + 2 H(+) [RHEA:18633]
  hydrogencarbonate + NH4(+) + 2 ATP = carbamoyl phosphate + 2 ADP + phosphate + 2 H(+) [RHEA:18029]

Sub-pathway: L-arginine from L-ornithine and carbamoyl phosphate
Step 2 of 3: argininosuccinate synthase (EC 6.3.4.5). Genes: argG (AVO44_17480, A0A0X3TNP0)
  L-citrulline + L-aspartate + ATP = 2-(N(omega)-L-arginino)succinate + AMP + diphosphate + H(+) [RHEA:10932]
Step 3 of 3: argininosuccinate lyase (EC 4.3.2.1). Genes: argH (AVO44_14160, A0A0X3TRD1)
  2-(N(omega)-L-arginino)succinate = fumarate + L-arginine [RHEA:24020]

Pathway: L-arginine biosynthesis (amino-acid biosynthesis) in Ruegeria profundi.
